Carbohydrate-active enzymes of one genome, by CAZy family (locus or protein name [GenBank protein]).
Glycoside Hydrolases (GH) in 15 proteins; GlycosylTransferases (GT) in 44 proteins; Polysaccharide Lyases (PL) in 1 proteins; Carbohydrate Esterases (CE) in 1 proteins; Carbohydrate-Binding Modules (CBM) in 2 proteins

GH3 (3): HAH_0924 (Bglx-1) [AEM56542.1]; HAH_1720 (Bglx-2) [AEM57322.1]; HAH_4339 (NagZ) [AEM59010.1]
GH13 (4): HAH_0971 (Agla1) [AEM56589.1]; HAH_2473 (MalA) [AEM58060.1]; HAH_2792 (Amy2) [AEM58372.1]; HAH_1360 (fragment) [AEM56974.1]
GH15 (1): HAH_2794 (Cgα-2) [AEM58374.1]
GH15+GH15 (1): HAH_2472 (Cgα-1) [AEM58059.1]
GH32 (1): HAH_2053 (ScrB) [AEM57647.1]
GH68 (1): HAH_2052 (SacB) [AEM57646.1]
GH77 (1): HAH_2468 (possible fragment) [AEM58055.1]
GH97+CBM35+GH97 (1): HAH_2960 (Agla2) [AEM58534.1]
GH105 (1): HAH_5154 [AEM59287.1]
GHnc (1): HAH_2344 [AEM57932.1]
GT2 (17): HAH_2389 (DpG) [AEM57976.1]; HAH_1546 (Wcaa1) [AEM57153.1]; HAH_1572 [AEM57179.1]; HAH_0364 (Dpm1) [AEM55990.1]; HAH_0736 (DgS) [AEM56359.1]; HAH_1206 (Gtl1) [AEM56821.1]; HAH_1214 (Gtl2) [AEM56829.1]; HAH_1567 [AEM57174.1]; HAH_1633 (Dpm3) [AEM57240.1]; HAH_2339 (Wcaa2) [AEM57927.1]; HAH_5167 (Wcaa3) [AEM59300.1]; HAH_5344 (Wcaa4) [AEM59477.1]; HAH_5350 (Dpm5) [AEM59483.1]; HAH_1203 (fragment) [AEM56818.1]; HAH_2115 (fragment) [AEM57708.1]; HAH_5172 (fragment) [AEM59305.1]; HAH_5334 [AEM59467.1]
GT4 (23): HAH_1941 (Gtr-2) [AEM57538.1]; HAH_0363 [AEM55989.1]; HAH_0929 (RfbU) [AEM56547.1]; HAH_1208 (Lpg1) [AEM56823.1]; HAH_1662 (RfaG) [AEM57268.1]; HAH_1939 (Gtr-1) [AEM57536.1]; HAH_2121 [AEM57714.1]; HAH_2122 (Lpb1) [AEM57715.1]; HAH_2125 [AEM57718.1]; HAH_2469 (Lpg2) [AEM58056.1]; HAH_5158 (WlaE) [AEM59291.1]; HAH_5169 (Gtr-3) [AEM59302.1]; HAH_5171 (Gtr-4) [AEM59304.1]; HAH_5342 (Ypjh1) [AEM59475.1]; HAH_5346 (Lpb2) [AEM59479.1]; HAH_5348 (Ypjh2) [AEM59481.1]; HAH_0368 [AEM55994.1]; HAH_1210 (fragment) [AEM56825.1]; HAH_1661 (fragment) [AEM57267.1]; HAH_1663 (fragment) [AEM57269.1]; HAH_1667 [AEM57273.1]; HAH_1673 (fragment) [AEM57279.1]; HAH_2117 [AEM57710.1]
GT20 (1): HAH_0983 (OtsA) [AEM56601.1]
GT66 (2): HAH_1202 (Stt3) [AEM56817.1]; HAH_0492 [AEM56118.1]
GT75 (1): HAH_1540 [AEM57147.1]
PL12 (1): HAH_5170 [AEM59303.1]
CE14 (1): HAH_4340 [AEM59011.1]
CBM6+CBM6+CBM6 (1): HAH_5339 [AEM59472.1]

Together, these records describe Haloarcula hispanica ATCC 33960 CGMCC 1.2049.